Organism: Hymenobacter aquaticus. Proteins placed by automatic annotation (unreviewed entries).

Member: mannonate dehydratase (EC 4.2.1.8). Genes: uxuA (E5K00_13915, A0A4Z0PWQ0), uxuA (E5K00_11985, A0A4Z0QB00)
  D-mannonate = 2-dehydro-3-deoxy-D-gluconate + H2O [RHEA:20097]
Member: glucuronate isomerase (EC 5.3.1.12). Genes: uxaC (E5K00_02245, A0A4Z0Q240)
  aldehydo-D-galacturonate = keto-D-tagaturonate [RHEA:27702]
  D-glucuronate = D-fructuronate [RHEA:13049]

Pathway: pentose and glucuronate interconversion (carbohydrate metabolism) in Hymenobacter aquaticus.
